# Homologous recombination - Temnothorax americanus
KEGG pathway tame03440
Organism: Temnothorax americanus (Eukaryotes > Animals > Insects > Hymenoptera)
Projected from a reference pathway through KEGG orthologs, so not all of it need apply to this organism.
Only part of this genome's gene assignments is listed here.
Class: Genetic Information Processing > Replication and repair

Interactions and regulation (reference wiring, genes placed by orthology):
  Key: -> activation, -| inhibition, => induced expression, =| repressed expression, --- binding, -+- dissociation, ..> indirect effect, -/- lost interaction, ... state change.
  143898815 [BRCA2] --- Sem1

Genes:
  Pnpase (143897863): polyribonucleotide nucleotidyltransferase [K00962; EC 2.7.7.8]
  Cdk1 (143896808): cyclin-dependent kinase 1 [K02087; EC 2.7.11.22, 2.7.11.23]
  143895233: cyclin-dependent kinase 2 [K02206; EC 2.7.11.22]
  143898721: DNA replication licensing factor MCM5 [K02209; EC 5.6.2.3]
  Mcm7 (143904176): DNA replication licensing factor MCM7 [K02210; EC 5.6.2.3]
  Dpa (143905016): DNA replication licensing factor MCM4 [K02212; EC 5.6.2.3]
  Grp (143903874): serine/threonine-protein kinase CHEK1 [K02216; EC 2.7.11.1]
  Pold1 (143902874): DNA polymerase delta subunit 1 [K02327; EC 2.7.7.7]
  143895717: DNA polymerase delta subunit 2 [K02328]
  Mcm2 (143898446): DNA replication licensing factor MCM2 [K02540; EC 5.6.2.3]
  Mcm3 (143899164): DNA replication licensing factor MCM3 [K02541; EC 5.6.2.3]
  Mcm6 (143895225): DNA replication licensing factor MCM6 [K02542; EC 5.6.2.3]
  143898976: cell cycle checkpoint protein [K02830; EC 3.1.11.2]
  Mtssb (143901471): single-strand DNA-binding protein [K03111]
  Top3alpha (143898043): DNA topoisomerase III [K03165; EC 5.6.2.1]
  Top3beta (143901295): DNA topoisomerase III [K03165; EC 5.6.2.1]
  143893669: DNA polymerase delta subunit 3 [K03504]
  143906584: DNA repair protein RAD51 [K04482]
  Tefu (143897686): serine-protein kinase ATM [K04728; EC 2.7.11.1]
  143903299: serine/threonine-protein kinase ATR [K06640; EC 2.7.11.1]
  Rad17 (143893847): cell cycle checkpoint protein [K06662]
  Mlh1 (143902708): DNA mismatch repair protein MLH1 [K08734]
  Msh6 (143904991): DNA mismatch repair protein MSH6 [K08737]
  143898815: breast cancer 2 susceptibility protein [K08775]
  Mus81 (143901229): crossover junction endonuclease MUS81 [K08991; EC 3.1.22.-]
  143895168: ubiquitin-conjugating enzyme E2 N [K10580; EC 2.3.2.23]
  Herc2 (143907870): E3 ubiquitin-protein ligase HERC2 [K10595; EC 2.3.2.26]
  143904095: E3 ubiquitin-protein ligase RAD18 [K10627; EC 2.3.2.27]
  143903040: BRCA1-associated RING domain protein 1 [K10683]
  Uev1a (143903352): ubiquitin-conjugating enzyme E2 variant [K10704]
  Mus101 (143897618): topoisomerase (DNA) II binding protein 1 [K10728]
  143898258: replication factor A3 [K10740]
  Dna2 (143905973): DNA replication ATP-dependent helicase/nuclease Dna2 [K10742; EC 5.6.2.3, 3.1.-.-]
  Dnalig1 (143896986): DNA ligase 1 [K10747; EC 6.5.1.1, 6.5.1.6, 6.5.1.7]
  143899859: nibrin [K10867]
  Rad51d (143906654): RAD51-like protein 3 [K10871]
  143903925: DNA repair and recombination protein RAD54B [K10877; EC 5.6.2.-]
  Xrcc2 (143900226): DNA-repair protein XRCC2 [K10879]
  143903952: DNA-repair protein XRCC3 [K10880]
  Sem1 (143904898): 26 proteasome complex subunit DSS1 [K10881]
  Blm (143893954): bloom syndrome protein [K10901; EC 5.6.2.4]
  Hus1-like (143894657): HUS1 checkpoint protein [K10903]
  Rad9 (143901705): cell cycle checkpoint control protein RAD9A [K10994; EC 3.1.11.2]
  Pds5 (143898916): sister chromatid cohesion protein PDS5 [K11267]
  143904781: histone H1-like [K11275]
  143900715: BRCA1/BRCA2-containing complex subunit 3 [K11864; EC 3.4.19.-]
  Slx1 (143894081): structure-specific endonuclease subunit SLX1 [K15078; EC 3.6.1.-]
  Pif1 (143895735): ATP-dependent DNA helicase PIF1 [K15255; EC 5.6.2.3]
  Gen (143895788): holliday junction resolvase GEN1/YEN1 [K15338; EC 3.1.-.-]
  143906909: tumor suppressor p53-binding protein 1 [K20915]
  143893317: E3 SUMO-protein ligase NSE2 [K22756; EC 2.3.2.-]
  Smc5 (143902316): structural maintenance of chromosomes protein 5 [K22803]
  143898475: non-structural maintenance of chromosomes element 3 [K22823]
